# Arginine and proline metabolism - Halobellus limi
KEGG pathway hlm00330
Organism: Halobellus limi (Prokaryotes > Archaea > Methanobacteriota > Halobellus)
The steps and any description are KEGG's general ones. This genome's genes are matched to them by orthology.
Class: Metabolism > Amino acid metabolism

Proline biosynthesis, glutamate => proline (module M00015, complete in this genome)
Step 1: L-Glutamate => L-Glutamyl 5-phosphate. ATP + L-Glutamate <=> ADP + L-Glutamyl 5-phosphate (R00239, EC 2.7.2.11). Catalysed by glutamate 5-kinase: proB (DV707_16030).
Step 2: L-Glutamyl 5-phosphate => L-Glutamate 5-semialdehyde. L-Glutamate 5-semialdehyde + Orthophosphate + NADP+ <=> L-Glutamyl 5-phosphate + NADPH + H+ (R03313, EC 1.2.1.41). Catalysed by glutamate-5-semialdehyde dehydrogenase: DV707_16025.
Step 3: L-Glutamate 5-semialdehyde <=> (S)-1-Pyrroline-5-carboxylate. L-Glutamate 5-semialdehyde <=> (S)-1-Pyrroline-5-carboxylate + H2O (R03314). Non-enzymatic.
Step 4: (S)-1-Pyrroline-5-carboxylate <=> L-Proline. L-Proline + NADP+ <=> (S)-1-Pyrroline-5-carboxylate + NADPH + H+ (R01251, EC 1.5.1.2). Catalysed by pyrroline-5-carboxylate reductase: proC (DV707_16035).

Polyamine biosynthesis, arginine => agmatine => putrescine => spermidine (module M00133, partly present)
Step 1: L-Arginine => Agmatine. L-Arginine <=> Agmatine + CO2 (R00566, EC 4.1.1.19). Catalysed by arginine decarboxylase: DV707_02520.
Step 2: Agmatine => Putrescine. Agmatine + H2O <=> Putrescine + Urea (R01157, EC 3.5.3.11). Catalysed by agmatinase: DV707_03390, DV707_08725.
Step 3: New starting compound: S-Adenosyl-L-methionine => S-Adenosylmethioninamine. Reaction R00178. No gene is listed for this step.
Step 4: S-Adenosylmethioninamine + Putrescine => Spermidine. Reaction R01920. No gene is listed for this step.

Further reactions
- N4-Acetylaminobutanal => 4-Acetamidobutanoate. N4-Acetylaminobutanal + NAD+ + H2O <=> 4-Acetamidobutanoate + NADH + H+ (R05050, EC 1.2.1.3). Catalysed by aldehyde dehydrogenase (NAD+): DV707_09170, DV707_09485, DV707_14055, DV707_16300.
- (S)-1-Pyrroline-5-carboxylate <=> L-Proline. L-Proline + NAD+ <=> (S)-1-Pyrroline-5-carboxylate + NADH + H+ (R01248, EC 1.5.1.2). Catalysed by pyrroline-5-carboxylate reductase: proC.
- L-Glutamate 5-semialdehyde => L-Glutamate. L-Glutamate 5-semialdehyde + NADP+ + H2O <=> L-Glutamate + NADPH + H+ (R13148, EC 1.2.1.88). Catalysed by 1-pyrroline-5-carboxylate dehydrogenase: DV707_07440.
- L-Arginine => L-Ornithine. L-Arginine + H2O <=> L-Ornithine + Urea (R00551, EC 3.5.3.1). Catalysed by arginase: rocF (DV707_06720).
- 4-Aminobutyraldehyde => 4-Aminobutanoate. 4-Aminobutyraldehyde + NADP+ + H2O <=> 4-Aminobutanoate + NADPH + H+ (R01986, EC 1.2.1.3). Catalysed by aldehyde dehydrogenase (NAD+): DV707_09170, DV707_09485, DV707_14055, DV707_16300.
- 4-Aminobutyraldehyde => 4-Aminobutanoate. 4-Aminobutyraldehyde + NAD+ + H2O <=> 4-Aminobutanoate + NADH + H+ (R02549, EC 1.2.1.3). Catalysed by aldehyde dehydrogenase (NAD+): DV707_09170, DV707_09485, DV707_14055, DV707_16300.
- Creatinine <=> Creatine. Creatinine + H2O <=> Creatine (R01884, EC 3.5.2.10). Catalysed by creatinine amidohydrolase: DV707_09675, DV707_15065, DV707_15290.
- Creatinine => N-Methylhydantoin. Creatinine + H2O <=> N-Methylhydantoin + Ammonia (R02922, EC 3.5.4.21). Catalysed by cytosine/creatinine deaminase: DV707_00275, DV707_15070.
- N-Methylhydantoin <=> N-Carbamoylsarcosine. ATP + N-Methylhydantoin + 2 H2O <=> ADP + Orthophosphate + N-Carbamoylsarcosine (R03187, EC 3.5.2.14). Catalysed by N-methylhydantoinase A: DV707_14625, DV707_15005; N-methylhydantoinase B: DV707_14990.
- L-Glutamate 5-semialdehyde => L-Glutamate. L-Glutamate 5-semialdehyde + NAD+ + H2O <=> L-Glutamate + NADH + H+ (R00245, EC 1.2.1.88). Catalysed by 1-pyrroline-5-carboxylate dehydrogenase: DV707_07440.
- (S)-1-Pyrroline-5-carboxylate => L-Glutamate. (S)-1-Pyrroline-5-carboxylate + NAD+ + 2 H2O <=> L-Glutamate + NADH + H+ (R00707, EC 1.2.1.88). Catalysed by 1-pyrroline-5-carboxylate dehydrogenase: DV707_07440.
- L-1-Pyrroline-3-hydroxy-5-carboxylate => Hydroxyproline. Hydroxyproline + NAD+ <=> L-1-Pyrroline-3-hydroxy-5-carboxylate + NADH + H+ (R03291, EC 1.5.1.2). Catalysed by pyrroline-5-carboxylate reductase: proC.
- L-1-Pyrroline-3-hydroxy-5-carboxylate => Hydroxyproline. Hydroxyproline + NADP+ <=> L-1-Pyrroline-3-hydroxy-5-carboxylate + NADPH + H+ (R03293, EC 1.5.1.2). Catalysed by pyrroline-5-carboxylate reductase: proC.
- L-4-Hydroxyglutamate semialdehyde => L-erythro-4-Hydroxyglutamate. L-erythro-4-Hydroxyglutamate + NADH + H+ <=> L-4-Hydroxyglutamate semialdehyde + NAD+ + H2O (R05051, EC 1.2.1.88). Catalysed by 1-pyrroline-5-carboxylate dehydrogenase: DV707_07440.
- L-erythro-4-Hydroxyglutamate => (4R)-4-Hydroxy-2-oxoglutarate. L-erythro-4-Hydroxyglutamate + 2-Oxoglutarate <=> (4R)-4-Hydroxy-2-oxoglutarate + L-Glutamate (R05052, EC 2.6.1.1). Catalysed by aspartate aminotransferase: DV707_06835, DV707_08670.
- L-1-Pyrroline-3-hydroxy-5-carboxylate => L-erythro-4-Hydroxyglutamate. L-1-Pyrroline-3-hydroxy-5-carboxylate + NAD+ + 2 H2O <=> L-erythro-4-Hydroxyglutamate + NADH + H+ (R04444, EC 1.2.1.88). Catalysed by 1-pyrroline-5-carboxylate dehydrogenase: DV707_07440.
- L-1-Pyrroline-3-hydroxy-5-carboxylate => L-erythro-4-Hydroxyglutamate. L-1-Pyrroline-3-hydroxy-5-carboxylate + NADP+ + 2 H2O <=> L-erythro-4-Hydroxyglutamate + NADPH + H+ (R04445, EC 1.2.1.88). Catalysed by 1-pyrroline-5-carboxylate dehydrogenase: DV707_07440.

Other genes on the map
- DV707_06305: TIGR00300 family protein [K28013; EC 4.3.1.12]

Modules complete in this genome
- Proline biosynthesis, glutamate => proline (M00015)
